Path2Models BMID000000140610: Histidine metabolism
Organism: Schizophyllum commune (strain H4-8 / FGSC 9210)
13 reactions and 12 genes.
The model assigns no subsystems; reactions are grouped by the KEGG pathway of their KEGG reaction, so a group may be only a fragment of its pathway. Arrows are two-way because the pipeline did not curate directions.

reaction | equation | compartment | EC | gene rule | PMID
MNXR55088_i: 1-(5-phospho-D-ribosyl)-ATP:diphosphate phospho-alpha-D-ribosyl-transferase | ATP + 5-phosphoribosyl diphosphate ⇌ diphosphate(3-) + 1-(5-phospho-D-ribosyl)-ATP | intracellular | 2.4.2.17 | SCHCODRAFT_02625954 | -
MNXR4426_i: Phosphoribosyl-ATP pyrophosphohydrolase | H(+) + diphosphate(3-) + 1-(5-phosphoribosyl)-5'-AMP ⇌ 1-(5-phospho-D-ribosyl)-ATP + H2O | intracellular | 3.6.1.31 | SCHCODRAFT_02621953 | -
MNXR31722_i: 5-Amino-2-oxopentanoate:2-oxoglutarate aminotransferase | 3-(imidazol-4-yl)-2-oxopropyl phosphate(2-) + L-glutamate ⇌ L-histidinol phosphate(1-) + 2-oxoglutarate | intracellular | 2.6.1.9 | SCHCODRAFT_02637813 | -
MNXR2969_i: L-Histidinol-phosphate phosphohydrolase | L-histidinol(1+) + phosphate ⇌ L-histidinol phosphate(1-) + H2O | intracellular | 3.1.3.15 | SCHCODRAFT_02540211 | -
MNXR3090_i: D-erythro-1-(Imidazol-4-yl)glycerol 3-phosphate hydro-lyase | 3-(imidazol-4-yl)-2-oxopropyl phosphate(2-) + H2O ⇌ D-erythro-1-(imidazol-4-yl)glycerol 3-phosphate(2-) | intracellular | 4.2.1.19 | SCHCODRAFT_02607309 | -
MNXR31741_i: R04558 | H(+) + D-erythro-1-(imidazol-4-yl)glycerol 3-phosphate(2-) + 5-amino-1-(5-phospho-D-ribosyl)imidazole-4-carboxamide(2-) + L-glutamate ⇌ 5-[(5-phospho-1-deoxy-D-ribulos-1-ylimino)methylamino]-1-(5-phospho-D-ribosyl)imidazole-4-carboxamide + L-glutamine zwitterion | intracellular | 2.4.2.-, 4.1.3.- | SCHCODRAFT_02612243 | -
MNXR4439_i: N-(5'-Phospho-D-ribosylformimino)-5-amino-1- (5''-phospho-D-ribosyl)-4-imidazolecarboxamide ketol-isomerase | 1-(5-phospho-D-ribosyl)-5-[(5-phospho-D-ribosylamino)methylideneamino]imidazole-4-carboxamide(4-) ⇌ 5-[(5-phospho-1-deoxy-D-ribulos-1-ylimino)methylamino]-1-(5-phospho-D-ribosyl)imidazole-4-carboxamide | intracellular | 5.3.1.16 | SCHCODRAFT_01140505 | -
MNXR4424_i: 1-(5-phospho-D-ribosyl)-AMP 1,6-hydrolase | 1-(5-phospho-D-ribosyl)-5-[(5-phospho-D-ribosylamino)methylideneamino]imidazole-4-carboxamide(4-) ⇌ 1-(5-phosphoribosyl)-5'-AMP + H2O | intracellular | 3.5.4.19 | SCHCODRAFT_02621953 | -
MNXR790_i: S-adenosyl-L-methionine:L-histidine N-methyltransferase | H(+) + S-adenosyl-L-homocysteine + N(pros)-methyl-L-histidine ⇌ L-histidine zwitterion + S-adenosyl-L-methionine | intracellular | 2.1.1.- | SCHCODRAFT_02634853 | -
MNXR2964_i: L-histidine carboxy-lyase (histamine-forming) | H(+) + L-histidine zwitterion ⇌ CO(2) + histaminium | intracellular | 4.1.1.22, 4.1.1.28 | SCHCODRAFT_02688731 | -
MNXR59227_i: L-histidinal:NAD+ oxidoreductase | H2O + L-histidinal + NAD(+) ⇌ 2 H(+) + NADH(2-) + L-histidine zwitterion | intracellular | 1.1.1.23 | SCHCODRAFT_02621953 | -
MNXR3098_i: Imidazole acetaldehyde:NAD+ oxidoreductase | 2 H(+) + NADH(2-) + imidazole-4-acetate ⇌ imidazole-4-acetaldehyde + H2O + NAD(+) | intracellular | 1.2.1.3 | SCHCODRAFT_02606953 or SCHCODRAFT_02629080 or SCHCODRAFT_02622747 | -
MNXR58251_i: L-Histidinol:NAD+ oxidoreductase | H(+) + NADH(2-) + L-histidinal ⇌ L-histidinol(1+) + NAD(+) | intracellular | 1.1.1.23 | SCHCODRAFT_02621953 | -